One subsystem of 1347903.3 (emmamglass/ProbioticsAndWomensHealth), a genome-scale metabolic model of Lederbergia wuyishanensis: 3 reactions and 2 genes.
The model file names no subsystems; reactions are grouped by the subsystem or pathway that their identifiers have in BiGG, VMH, KEGG or MetaCyc, so a group may be only a fragment of its pathway.
Gene identifiers with a prefix, such as bag:Bcoa_2269, appear to be sequence matches in KEGG and can belong to other species.

reaction | equation | compartment | EC | gene rule | PMID
3-methylcrotonyl-CoA:acetyl-CoA C-acyltransferase | 5-Methyl-3-oxo-4-hexenoyl-CoA + CoA <-> Dimethylacryloyl-CoA + Acetyl-CoA | cytosol | 2.3.1.-, 2.3.1.16 | bag:Bcoa_2269 | -
7-methyl-3-oxo-6-octenoyl-CoA:acetyl-CoA C-acyltransferase | 7-Methyl-3-oxo-6-octenoyl-CoA + CoA <-> 5-Methylhex-4-enoyl-CoA + Acetyl-CoA | cytosol | 2.3.1.-, 2.3.1.16 | bag:Bcoa_2269 | -
3-Hydroxy-3-(4-Methylpent-3-En-1-Yl)Glutaryl-Coa Acetate-Lyase (7-Methyl-3-Oxooct-6-Enoyl-Coa-Forming) | 3-Hydroxy-3-(4-methylpent-3-en-1-yl)glutaryl-CoA <-> 7-Methyl-3-oxo-6-octenoyl-CoA + Acetate | cytosol | 4.1.3.26, 4.1.3.4 | bfd:NCTC4823_01941 | -

Genes: bag:Bcoa_2269, bfd:NCTC4823_01941

Subsystem: Geraniol degradation